Glycine, serine, alanine, and threonine metabolism in Spirochaeta lutea JC230
Subsystem of EMBL GEMs Spirochaeta lutea JC230, a genome-scale metabolic model of Spirochaeta lutea JC230. It holds 4 reactions and 4 genes.
The model file names no subsystems; reactions are grouped by the subsystem or pathway that their identifiers have in BiGG, VMH, KEGG or MetaCyc, so a group may be only a fragment of its pathway.

1. Glycine C acetyltransferase  irreversible, EC 2.3.1.37
   L-2-Amino-3-oxobutanoate + CoA => Acetyl-CoA + Glycine  (cytosol)
   Genes: WP_037544783.1

2. HSDx, EC 1.1.1.3
   L-Homoserine + NAD+ <=> L-Aspartate 4-semialdehyde + H+ + NADH  (cytosol)
   Genes: WP_037548083.1

3. L-allo-Threonine Aldolase, EC 4.1.2.5
   L-Allo-threonine => Acetaldehyde + Glycine  (cytosol)
   Genes: WP_052078762.1 or WP_081942244.1

4. Threonine aldolase, EC 4.1.2.5
   L-Threonine => Acetaldehyde + Glycine  (cytosol)
   Genes: WP_052078762.1 or WP_081942244.1